Pathway: Cobalamin transport and metabolism - Pseudomonas xanthosomatis
KEGG pathway pxa04980
Organism: Pseudomonas xanthosomatis (Prokaryotes > Bacteria > other Gammaproteobacteria > Pseudomonas)
Genes are placed on KEGG's reference pathway by orthology. The organism may not use every step.
Class: Organismal Systems > Digestive system

Interactions and regulation (reference wiring, genes placed by orthology)
* KSS93_08170 [MMAB] activates Cob(II)alamin by binding.

Genes
* KSS93_08170: cob(I)yrinic acid a,c-diamide adenosyltransferase [K00798; EC 2.5.1.17]
* metH (KSS93_14625): methionine synthase [K00548; EC 2.1.1.13]
